L-alanine biosynthesis III

Organism: Lactuca sativa
Source: LettuceCyc enzyme list, placed on PMN pathways by enzyme name (computationally predicted pathway/genome database)

Steps:
1. L-cysteine + an [L-cysteine desulfurase]-L-cysteine <=> L-alanine + an [L-cysteine desulfurase]-S-sulfanyl-L-cysteine (EC 2.8.1.7; RXN0-308)
   enzyme: L-cysteine:[protein cysteine] sulfurtransferase, encoded by LSAT_1_V5_GN_2_136301, LSAT_1_V5_GN_2_81541, LSAT_1_V5_GN_5_34261, LSAT_1_V5_GN_5_33980, LSAT_1_V5_GN_5_34281, LSAT_1_V5_GN_1_112501

Genes (6): LSAT_1_V5_GN_2_136301, LSAT_1_V5_GN_2_81541, LSAT_1_V5_GN_5_34261, LSAT_1_V5_GN_5_33980, LSAT_1_V5_GN_5_34281, LSAT_1_V5_GN_1_112501

Identifier: PWY0-1021
Pathway class: L-alanine Biosynthesis
Evidence in the reference record: experimental

Summary (from the reference record of this pathway):
General background: The formation of alanine, one of the most abundant amino acids in plants can be synthesized in plants via two pathways; the formation of alanine from pyruvate (see L-alanine biosynthesis II) and the usage of L-cysteine as a substrate to produce L-alanine and elemental sulfur (this pathway). The enzyme catalyzing the latter, i.e. cysteine desulfurases are essential enzymes which have been found to be required in all living organisms for the synthesis of iron-sulfur (Fe-S) clusters (for review see [PMID 15951221]). Beside the formation of those Fe-S clusters the cysteine desulfurases are involved in a number of more unspecific functions through their sulfur transferase activity. Most notably is their involvement in the PWY-5354-ARA and superpathway of thiamine diphosphate biosynthesis I which constitute cofactors essential for numerous reactions in plants (e.g. [PMID 11578927] as well as their participation in photosynthetic processes About the pathway: Arabidopsis thaliana contains two cysteine desulfurases located in mitochondria and chloroplasts. The plastidic cysteine desulfurase, i.e. NFS2 (AT1G08490) has been investigated in some detail revealing the involvement of the enzyme in Fe-S cluster biosynthesis and/or Selenium metabolism [PMID 12033984] [PMID 12427997]. The mitochondrial form of cysteine desulfurase, i.e. NFS1 (AT5G65720) has been discussed as a proof for the existence of a conserved Fe/S-cluster biosynthesis in mitochondria which is probably linked to intracellular iron homeostasis [PMID 11158531]. Proteins involved in the sulfur (SUF) protein-mediated Fe-S cluster biogenesis such as AtSufE have been shown to induce both the mitochondrial and the plastidic form of cysteine desulfursase [PMID 16437155]. Silencing of the plastidic cysteine desulfurase did not influence the mitochondrial form corroborating the finding that mitochondria and chloroplasts have separate, crucial cysteine desulfurases and Fe-S cluster assembly mechanisms [PMID 17372218].
